AMP biosynthesis via de novo pathway in Asanoa ferruginea

Class: Purine metabolism. Proteins placed by automatic annotation (unreviewed entries).

Sub-pathway: AMP from IMP
Step 1 of 2: adenylosuccinate synthase (EC 6.3.4.4). Genes: purA (DFJ67_2066, A0A3D9ZF94), purA (DFJ67_2490, A0A3D9ZGH4)
  IMP + L-aspartate + GTP = N(6)-(1,2-dicarboxyethyl)-AMP + GDP + phosphate + 2 H(+) [RHEA:15753]
Step 2 of 2: adenylosuccinate lyase (EC 4.3.2.2). Genes: DFJ67_2056 (A0A3D9ZF87)
  N(6)-(1,2-dicarboxyethyl)-AMP = fumarate + AMP [RHEA:16853]
  (2S)-2-[5-amino-1-(5-phospho-beta-D-ribosyl)imidazole-4-carboxamido]succinate = 5-amino-1-(5-phospho-beta-D-ribosyl)imidazole-4-carboxamide + fumarate [RHEA:23920]
